A KEGG organism pathway
Organism: Coprothermobacter proteolyticus (Prokaryotes > Bacteria > Coprothermobacterota > Coprothermobacter)
The steps and any description are KEGG's general ones. This genome's genes are matched to them by orthology.

[Reactions]
  Riboflavin => FMN. ATP + Riboflavin <=> ADP + FMN (R00549, EC 2.7.1.26). Catalysed by riboflavin kinase / FMN adenylyltransferase: COPRO5265_0940.
  FMN => FAD. ATP + FMN <=> Diphosphate + FAD (R00161, EC 2.7.7.2). Catalysed by riboflavin kinase / FMN adenylyltransferase: COPRO5265_0940.
  Dimethylallyl diphosphate => Dimethylallyl phosphate. Dimethylallyl diphosphate + H2O <=> Dimethylallyl phosphate + Orthophosphate (R12896, EC 3.6.1.-). Catalysed by ADP-ribose diphosphatase: COPRO5265_0788.
  Prenol => Dimethylallyl phosphate. Prenol + ATP <=> Dimethylallyl phosphate + ADP (R12897, EC 2.7.1.-). Catalysed by hydroxyethylthiazole kinase: COPRO5265_0005.

This pathway is Riboflavin metabolism - Coprothermobacter proteolyticus.
KEGG pathway cpo00740
Class: Metabolism > Metabolism of cofactors and vitamins
